Vitamin B2 metabolism in Peptoniphilus obesi ph1
Subsystem of AGORA2 Peptoniphilus obesi ph1, a genome-scale metabolic model of Peptoniphilus obesi ph1, version 2.01. It holds 10 reactions and 8 genes.
Reactions are grouped by the subsystem they have in other AGORA2 strains.

- D-ribulose 5-phosphate(2-) → 3,4-dihydroxy-2-butanone 4-phosphate + Formate + H+ in the cytoplasm. 3,4-Dihydroxy-2-butanone-4-phosphate synthase (EC 4.1.99.12), encoded by HGPB_RS02390 and HGPB_RS02390. MetaNetX MNXR26412.
- 4-(1-D-Ribitylamino)-5-aminouracil + 3,4-dihydroxy-2-butanone 4-phosphate → 6,7-Dimethyl-8-(1-D-ribityl)lumazine + 2 H2O + phosphate in the cytoplasm. riboflavin synthase (EC 2.5.1.9), encoded by HGPB_RS02395. MetaNetX MNXR82301.
- 2 6,7-Dimethyl-8-(1-D-ribityl)lumazine → 4-(1-D-Ribitylamino)-5-aminouracil + Riboflavin in the cytoplasm. riboflavin synthase (EC 2.5.1.9), encoded by HGPB_RS02385. MetaNetX MNXR84099.
- ATP + Riboflavin → ADP + FMN + H+ in the cytoplasm. Riboflavin Kinase (EC 2.7.1.26), encoded by HGPB_RS04125 and HGPB_RS04125. KEGG R00549; MetaNetX MNXR103429.
- ATP + FMN + H+ → FAD + Diphosphate in the cytoplasm. FMN Adenylyltransferase (EC 2.7.7.2), encoded by HGPB_RS04125 and HGPB_RS04125. Rhea 17240; KEGG R00161; MetaNetX MNXR95501.
- 4 Fe2+ + 4 H+ + O2 → 4 Fe3+ + 2 H2O in the cytoplasm. Ferroxidase (EC 1.16.3.1), encoded by HGPB_RS05905. MetaNetX MNXR2250.
- GTP + 3 H2O → 2,5-Diamino-6-hydroxy-4-(5-phosphoribosylamino)-pyrimidine + Formate + 2 H+ + Diphosphate in the cytoplasm. GTP cyclohydrolase II (EC 3.5.4.25), encoded by HGPB_RS02390. MetaNetX MNXR2835.
- 2,5-Diamino-6-hydroxy-4-(5-phosphoribosylamino)-pyrimidine + H2O + H+ → 5-Amino-6-(5-phosphoribosylamino)uracil + Ammonium in the cytoplasm. diaminohydroxyphosphoribosylaminopyrimidine deaminase (EC 3.5.4.26), encoded by HGPB_RS02380 and HGPB_RS02380. MetaNetX MNXR82287.
- 5-Amino-6-(5-phosphoribosylamino)uracil + H+ + NADPH → 5-Amino-6-(5-phosphoribitylamino)uracil + NADP+ in the cytoplasm. 5-amino-6-(5-phosphoribosylamino)uracil reductase (EC 1.1.1.193), encoded by HGPB_RS02380. MetaNetX MNXR745.
- ATP + GTP → AMP + Guanosine 3-diphosphate 5-triphosphate + H+ in the cytoplasm. GTP diphosphokinase (EC 2.7.6.5), encoded by HGPB_RS04505 or HGPB_RS05425. MetaNetX MNXR69192.

Genes: HGPB_RS02380, HGPB_RS02390, HGPB_RS05905, HGPB_RS04125, HGPB_RS04505, HGPB_RS05425, HGPB_RS02395, HGPB_RS02385